Lysine biosynthesis - Haloarcula salina MBLA0135
KEGG pathway hsaa00300
Organism: Haloarcula salina MBLA0135
Derived from the reference map by orthology, which does not show that the pathway is active here.
Only part of this genome's gene assignments is listed here.
Class: Metabolism > Amino acid metabolism

Reactions:
(2S,4S)-4-Hydroxy-2,3,4,5-tetrahydrodipicolinate => 2,3,4,5-Tetrahydrodipicolinate. 2,3,4,5-Tetrahydrodipicolinate + NAD+ + H2O <=> (2S,4S)-4-Hydroxy-2,3,4,5-tetrahydrodipicolinate + NADH + H+ (R04198, EC 1.17.1.8). Catalysed by 4-hydroxy-tetrahydrodipicolinate reductase: dapB (ACOZ4I_03655).
(2S,4S)-4-Hydroxy-2,3,4,5-tetrahydrodipicolinate => 2,3,4,5-Tetrahydrodipicolinate. 2,3,4,5-Tetrahydrodipicolinate + NADP+ + H2O <=> (2S,4S)-4-Hydroxy-2,3,4,5-tetrahydrodipicolinate + NADPH + H+ (R04199, EC 1.17.1.8). Catalysed by 4-hydroxy-tetrahydrodipicolinate reductase: dapB.
